A KEGG organism pathway
Organism: Streptomyces aureoverticillatus (Prokaryotes > Bacteria > Actinomycetota > Streptomyces)
Genes are placed on KEGG's reference pathway by orthology. The organism may not use every step.

Reaction sequence 1:
1. 3-Phospho-D-glycerate => 3-Phosphonooxypyruvate. 3-Phospho-D-glycerate + NAD+ <=> 3-Phosphonooxypyruvate + NADH + H+ (R01513, EC 1.1.1.95). Catalysed by D-3-phosphoglycerate dehydrogenase / 2-oxoglutarate reductase: G3H79_02700, G3H79_05895, G3H79_10200.
2. 3-Phosphonooxypyruvate => O-Phospho-L-serine. O-Phospho-L-serine + 2-Oxoglutarate <=> 3-Phosphonooxypyruvate + L-Glutamate (R04173, EC 2.6.1.52). Catalysed by phosphoserine aminotransferase: serC (G3H79_20660).
3. O-Phospho-L-serine => L-Serine. O-Phospho-L-serine + H2O <=> L-Serine + Orthophosphate (R00582, EC 3.1.3.3). Catalysed by phosphoserine phosphatase: G3H79_18485, serB (G3H79_29420).

Reaction sequence 2:
1. 5-Amino-6-(1-D-ribitylamino)uracil => 5-Amino-5-(4-hydroxybenzyl)-6-(D-ribitylimino)-5,6-dihydrouracil. 5-Amino-6-(1-D-ribitylamino)uracil + L-Tyrosine + S-Adenosyl-L-methionine <=> 5-Amino-5-(4-hydroxybenzyl)-6-(D-ribitylimino)-5,6-dihydrouracil + Iminoglycine + L-Methionine + 5'-Deoxyadenosine (R12161, EC 2.5.1.147). Catalysed by FO synthase: G3H79_21110.
2. 5-Amino-5-(4-hydroxybenzyl)-6-(D-ribitylimino)-5,6-dihydrouracil => 7,8-Didemethyl-8-hydroxy-5-deazariboflavin. 5-Amino-5-(4-hydroxybenzyl)-6-(D-ribitylimino)-5,6-dihydrouracil + S-Adenosyl-L-methionine <=> 7,8-Didemethyl-8-hydroxy-5-deazariboflavin + Ammonia + L-Methionine + 5'-Deoxyadenosine (R12162, EC 4.3.1.32). Catalysed by FO synthase: G3H79_21110.
3. New starting compound: (2S)-2-Phospholactate => (2S)-Lactyl-2-diphospho-5'-guanosine. (2S)-2-Phospholactate + GTP <=> (2S)-Lactyl-2-diphospho-5'-guanosine + Diphosphate (R09397, EC 2.7.7.68). Catalysed by 2-phospho-L-lactate/phosphoenolpyruvate guanylyltransferase: cofC (G3H79_09910).
4. (2S)-Lactyl-2-diphospho-5'-guanosine + 7,8-Didemethyl-8-hydroxy-5-deazariboflavin => Coenzyme F420-0. 7,8-Didemethyl-8-hydroxy-5-deazariboflavin + (2S)-Lactyl-2-diphospho-5'-guanosine <=> Coenzyme F420-0 + GMP (R09398, EC 2.7.8.28). Catalysed by LPPG:FO 2-phospho-L-lactate transferase: G3H79_22490.
5. Coenzyme F420-0 => Coenzyme F420-1. Coenzyme F420-0 + GTP + L-Glutamate <=> Coenzyme F420-1 + GDP + Orthophosphate (R09399, EC 6.3.2.31). Catalysed by dehydro coenzyme F420 reductase / coenzyme F420-0:L-glutamate ligase / coenzyme F420-1:gamma-L-glutamate ligase: G3H79_22485.
6. Coenzyme F420-1 => Coenzyme F420. Coenzyme F420-1 + GTP + L-Glutamate <=> Coenzyme F420 + GDP + Orthophosphate (R09400, EC 6.3.2.34). Catalysed by dehydro coenzyme F420 reductase / coenzyme F420-0:L-glutamate ligase / coenzyme F420-1:gamma-L-glutamate ligase: G3H79_22485.

Reaction sequence 3 (genes listed for only part of it):
1. Glycine => L-Serine. 5,10-Methylenetetrahydrofolate + Glycine + H2O <=> Tetrahydrofolate + L-Serine (R00945, EC 2.1.2.1). Catalysed by glycine hydroxymethyltransferase: G3H79_10470, G3H79_11190, G3H79_13750.
2. L-Serine => Hydroxypyruvate. L-Serine + Glyoxylate <=> Hydroxypyruvate + Glycine (R00588, EC 2.6.1.45). Catalysed by alanine-glyoxylate transaminase / serine-glyoxylate transaminase / serine-pyruvate transaminase: G3H79_33630.
3. Hydroxypyruvate => D-Glycerate. Reaction R01388. No gene is listed for this step.
4. D-Glycerate => 2-Phospho-D-glycerate. Reaction R08572. No gene is listed for this step.
5. 2-Phospho-D-glycerate <=> Phosphoenolpyruvate. 2-Phospho-D-glycerate <=> Phosphoenolpyruvate + H2O (R00658, EC 4.2.1.11). Catalysed by enolase 1/2/3: eno (G3H79_00380), eno (G3H79_21990).
6. Phosphoenolpyruvate => Oxaloacetate. Orthophosphate + Oxaloacetate <=> H2O + Phosphoenolpyruvate + CO2 (R00345, EC 4.1.1.31). Catalysed by phosphoenolpyruvate carboxylase: ppc (G3H79_21830).
7. Oxaloacetate => (S)-Malate. (S)-Malate + NAD+ <=> Oxaloacetate + NADH + H+ (R00342, EC 1.1.1.37). Catalysed by malate dehydrogenase: G3H79_13955.
8. (S)-Malate => L-Malyl-CoA. Reaction R01256. No gene is listed for this step.
9. L-Malyl-CoA => Glyoxylate. Reaction R00473. No gene is listed for this step.
10. Glyoxylate => Glycine. Reaction R00588 (G3H79_33630), as in step 2 of reaction sequence 3.

Reaction sequence 4 (genes listed for only part of it):
1. D-Ribulose 5-phosphate + Formaldehyde => D-arabino-Hex-3-ulose 6-phosphate. Reaction R05338. No gene is listed for this step.
2. D-arabino-Hex-3-ulose 6-phosphate => D-Fructose 6-phosphate. Reaction R05339. No gene is listed for this step.
3. D-Fructose 6-phosphate => D-Fructose 1,6-bisphosphate. ATP + D-Fructose 6-phosphate <=> ADP + D-Fructose 1,6-bisphosphate (R00756, EC 2.7.1.11). Catalysed by ATP-dependent phosphofructokinase / diphosphate-dependent phosphofructokinase: G3H79_10825, G3H79_27465, G3H79_32915.
4. D-Fructose 1,6-bisphosphate <=> D-Glyceraldehyde 3-phosphate. D-Fructose 1,6-bisphosphate <=> Glycerone phosphate + D-Glyceraldehyde 3-phosphate (R01068, EC 4.1.2.13). Catalysed by fructose-bisphosphate aldolase, class II: fbaA (G3H79_17045), G3H79_37340.

Further reactions:
  Acetate <=> Acetyl phosphate. ATP + Acetate <=> ADP + Acetyl phosphate (R00315, EC 2.7.2.1). Catalysed by acetate kinase: G3H79_10835.
  Acetyl phosphate <=> Acetyl-CoA. Acetyl-CoA + Orthophosphate <=> CoA + Acetyl phosphate (R00230, EC 2.3.1.8). Catalysed by phosphate acetyltransferase: pta (G3H79_10830).
  Acetate <=> Acetyl-CoA. ATP + Acetate + CoA <=> AMP + Diphosphate + Acetyl-CoA (R00235, EC 6.2.1.1). Catalysed by acetyl-CoA synthetase: G3H79_06665, acs (G3H79_16575).
  (2R)-O-Phospho-3-sulfolactate => (2R)-3-Sulfolactate. (2R)-O-Phospho-3-sulfolactate + H2O <=> (2R)-3-Sulfolactate + Orthophosphate (R05789, EC 3.1.3.71). Catalysed by 2-phosphosulfolactate phosphatase: G3H79_10925.
  (2R)-3-Sulfolactate => 3-Sulfopyruvate. (2R)-3-Sulfolactate + NAD+ <=> 3-Sulfopyruvate + NADH + H+ (R07136, EC 1.1.1.37). Catalysed by malate dehydrogenase: G3H79_13955.
  D-Fructose 1,6-bisphosphate => D-Fructose 6-phosphate. D-Fructose 1,6-bisphosphate + H2O <=> D-Fructose 6-phosphate + Orthophosphate (R00762, EC 3.1.3.11). Catalysed by fructose-1,6-bisphosphatase II: glpX (G3H79_12535).
  L-Serine => 5,10-Methylenetetrahydromethanopterin. L-Serine + 5,6,7,8-Tetrahydromethanopterin <=> 5,10-Methylenetetrahydromethanopterin + Glycine + H2O (R09099, EC 2.1.2.1). Catalysed by glycine hydroxymethyltransferase: G3H79_10470, G3H79_11190, G3H79_13750.
  2-Phospho-D-glycerate <=> 3-Phospho-D-glycerate (R01518, EC 5.4.2.11). Catalysed by 2,3-bisphosphoglycerate-dependent phosphoglycerate mutase: G3H79_20050; 2,3-bisphosphoglycerate-dependent phosphoglycerate mutase: G3H79_03540.
  Phosphoenolpyruvate => Enolpyruvoyl-2-diphospho-5'-guanosine. Phosphoenolpyruvate + GTP <=> Enolpyruvoyl-2-diphospho-5'-guanosine + Diphosphate (R12646, EC 2.7.7.105). Catalysed by 2-phospho-L-lactate/phosphoenolpyruvate guanylyltransferase: cofC.
  Enolpyruvoyl-2-diphospho-5'-guanosine + 7,8-Didemethyl-8-hydroxy-5-deazariboflavin => Dehydro coenzyme F420-0. Enolpyruvoyl-2-diphospho-5'-guanosine + 7,8-Didemethyl-8-hydroxy-5-deazariboflavin <=> GMP + Dehydro coenzyme F420-0 (R12648, EC 2.7.8.28). Catalysed by LPPG:FO 2-phospho-L-lactate transferase: G3H79_22490.
  Dehydro coenzyme F420-0 => Coenzyme F420-0. Coenzyme F420-0 + FMN <=> Dehydro coenzyme F420-0 + Reduced FMN (R12720, EC 1.3.8.17). Catalysed by dehydro coenzyme F420 reductase / coenzyme F420-0:L-glutamate ligase / coenzyme F420-1:gamma-L-glutamate ligase: G3H79_22485.
  Formate => CO2. Formate + NAD+ <=> H+ + CO2 + NADH (R00519, EC 1.17.1.9). Catalysed by formate dehydrogenase subunit gamma: G3H79_30235.
  S-(Hydroxymethyl)glutathione => S-Formylglutathione. S-(Hydroxymethyl)glutathione + NAD+ <=> S-Formylglutathione + NADH + H+ (R06983, EC 1.1.1.284). Catalysed by S-(hydroxymethyl)glutathione dehydrogenase / alcohol dehydrogenase: G3H79_26440, G3H79_30095.

Name of this pathway: Methane metabolism - Streptomyces aureoverticillatus
KEGG pathway saov00680
Class: Metabolism > Energy metabolism

Modules complete in this genome:
  Serine biosynthesis, glycerate-3P => serine (M00020)
